Pathway: Starch and sucrose metabolism - Cryptococcus deuterogattii
KEGG pathway cdeu00500
Organism: Cryptococcus deuterogattii (Eukaryotes > Fungi > Basidiomycetes > Tremellomycetes)
Genes are placed on KEGG's reference pathway by orthology. The organism may not use every step.
Class: Metabolism > Carbohydrate metabolism

Glycogen biosynthesis, glucose-1P => glycogen/starch (module M00854, complete in this genome):
1. D-Glucose 1-phosphate => UDP-glucose. UTP + D-Glucose 1-phosphate <=> Diphosphate + UDP-glucose (R00289, EC 2.7.7.9). Catalysed by UTP--glucose-1-phosphate uridylyltransferase: CNBG_3405.
2. UDP-glucose => Amylose. UDP-glucose + Amylose <=> UDP + Amylose (R00292, EC 2.4.1.11). Catalysed by glycogen synthase: CNBG_1030; glycogenin: CNBG_5716.
3. From the substrate of step 1: D-Glucose 1-phosphate => ADP-glucose. Reaction R00948. No gene is listed for this step.
4. ADP-glucose => Amylose. Reaction R02421. No gene is listed for this step.
5. Amylose <=> Starch (R02110, EC 2.4.1.18). Catalysed by 1,4-alpha-glucan branching enzyme: CNBG_9140.

Glycogen degradation, glycogen => glucose-6P (module M00855, complete in this genome):
1. Starch => D-Glucose 1-phosphate. Starch + Orthophosphate <=> Amylose + D-Glucose 1-phosphate (R02111, EC 2.4.1.1). Catalysed by glycogen phosphorylase: CNBG_1904; glycogen debranching enzyme: CNBG_5807.
2. D-Glucose 1-phosphate <=> D-Glucose 6-phosphate (R08639, EC 5.4.2.2). Catalysed by phosphoglucomutase: CNBG_5138.

Further reactions:
D-Glucose => D-Glucose 6-phosphate. ATP + D-Glucose <=> ADP + D-Glucose 6-phosphate (R00299, EC 2.7.1.1). Catalysed by hexokinase: CNBG_0168, CNBG_4382.
alpha,alpha-Trehalose => D-Glucose. alpha,alpha-Trehalose + H2O <=> 2 D-Glucose (R00010, EC 3.2.1.28). Catalysed by alpha,alpha-trehalase: CNBG_0185, CNBG_2089.
D-Glucose 6-phosphate <=> D-Fructose 6-phosphate (R00771, EC 5.3.1.9). Catalysed by glucose-6-phosphate isomerase: CNBG_5551.
UDP-glucose + D-Glucose 6-phosphate => alpha,alpha'-Trehalose 6-phosphate. UDP-glucose + alpha-D-Glucose 6-phosphate <=> UDP + alpha,alpha'-Trehalose 6-phosphate (R02737, EC 2.4.1.15). Catalysed by trehalose 6-phosphate synthase: CNBG_5715; trehalose 6-phosphate synthase/phosphatase: CNBG_0164.
alpha,alpha'-Trehalose 6-phosphate => alpha,alpha-Trehalose. alpha,alpha'-Trehalose 6-phosphate + H2O <=> alpha,alpha-Trehalose + Orthophosphate (R02778, EC 3.1.3.12). Catalysed by trehalose 6-phosphate synthase/phosphatase: CNBG_0164.
Cellobiose => D-Glucose. Cellobiose + H2O <=> 2 D-Glucose (R00306, EC 3.2.1.21). Catalysed by beta-glucosidase: CNBG_3720; beta-glucosidase: CNBG_1084, CNBG_2518, CNBG_3285, CNBG_3726, CNBG_5169, CNBG_9473.
Cellulose => Cellodextrin. Cellulose + H2O <=> Cellulose + Cellodextrin (R11307, EC 3.2.1.4). Catalysed by endoglucanase: CNBG_1135, CNBG_4441.
Cellodextrin => Cellobiose + D-Glucose. Cellodextrin + (n-2) H2O <=> (n-2) D-Glucose + Cellobiose (R02887, EC 3.2.1.21). Catalysed by beta-glucosidase: CNBG_3720; beta-glucosidase: CNBG_1084, CNBG_2518, CNBG_3285, CNBG_3726, CNBG_5169, CNBG_9473.
Cellodextrin <=> Cellobiose (R11308, EC 3.2.1.4). Catalysed by endoglucanase: CNBG_1135, CNBG_4441.
Starch => D-Glucose. Starch + H2O <=> D-Glucose + Starch (R01790, EC 3.2.1.3). Catalysed by glucoamylase: CNBG_3996.
Starch <=> Dextrin + Maltose (R02112, EC 3.2.1.1). Catalysed by alpha-amylase: CNBG_0433, CNBG_2438, CNBG_3006, CNBG_5332, CNBG_5792.
Maltose => D-Glucose. Maltose + H2O <=> 2 D-Glucose (R00028, EC 3.2.1.20). Catalysed by alpha-glucosidase: CNBG_1636, CNBG_4391.
Dextrin => D-Glucose. Dextrin + H2O <=> D-Glucose + Dextrin (R01791, EC 3.2.1.3). Catalysed by glucoamylase: CNBG_3996.
Maltodextrin => Maltose. Maltodextrin + H2O <=> Maltose (R11262, EC 3.2.1.1). Catalysed by alpha-amylase: CNBG_0433, CNBG_2438, CNBG_3006, CNBG_5332, CNBG_5792.
Sucrose => D-Glucose + D-Fructose. Sucrose + H2O <=> D-Fructose + D-Glucose (R00801, EC 3.2.1.20, 3.2.1.26). Catalysed by alpha-glucosidase: CNBG_1636, CNBG_4391; beta-fructofuranosidase: CNBG_3733, CNBG_5929.
D-Fructose => D-Fructose 6-phosphate. ATP + D-Fructose <=> ADP + D-Fructose 6-phosphate (R00760, EC 2.7.1.1). Catalysed by hexokinase: CNBG_0168, CNBG_4382.
Sucrose 6-phosphate => D-Fructose + D-Glucose 6-phosphate. Sucrose 6-phosphate + H2O <=> D-Fructose + D-Glucose 6-phosphate (R03921, EC 3.2.1.26). Catalysed by beta-fructofuranosidase: CNBG_3733, CNBG_5929.
UDP-glucose => 1,3-beta-D-Glucan. UDP-glucose + 1,3-beta-D-Glucan <=> UDP + 1,3-beta-D-Glucan (R03118, EC 2.4.1.34). Catalysed by 1,3-beta-glucan synthase: CNBG_4964.
1,3-beta-D-Glucan => D-Glucose. 1,3-beta-D-Glucan + H2O <=> D-Glucose + 1,3-beta-D-Glucan (R00308, EC 3.2.1.58). Catalysed by glucan 1,3-beta-glucosidase: CNBG_0228, CNBG_1741, CNBG_4553, CNBG_5119, CNBG_5365, CNBG_6152.
beta-D-Glucoside => D-Glucose. beta-D-Glucoside + H2O <=> D-Glucose + ROH (R03527, EC 3.2.1.21). Catalysed by beta-glucosidase: CNBG_3720; beta-glucosidase: CNBG_1084, CNBG_2518, CNBG_3285, CNBG_3726, CNBG_5169, CNBG_9473.

Modules complete in this genome:
Glycogen degradation, glycogen => glucose-6P (M00855)
Glycogen biosynthesis, glucose-1P => glycogen/starch (M00854)
